Phosphatidylinositol phosphate biosynthesis in Trueperella pecoris

Class: Phospholipid metabolism. Proteins placed by automatic annotation (unreviewed entries).

Member. Genes: INS88_04635 (A0A7M1QXC9)
  a CDP-1,2-diacyl-sn-glycerol + 1D-myo-inositol 3-phosphate = a 1,2-diacyl-sn-glycero-3-phospho-(1D-myo-inositol-3-phosphate) + CMP + H(+) [RHEA:60504]
  1,2-di-(9Z-octadecenoyl)-sn-glycero-3-cytidine-5'-diphosphate + 1D-myo-inositol 3-phosphate = 1,2-di-(9Z-octadecenoyl)-sn-glycero-3-phospho-(1D-myo-inositol-3-phosphate) + CMP + H(+) [RHEA:61216]
